Organism: Arabidopsis thaliana
Source: MapMan bin assignment (PLAZA 5.0)

Genes assigned to this bin (2):
- HY5 (Basic-leucine zipper (bZIP) transcription factor family protein)
- HYH (HY5-homolog)

MapMan bin: External stimuli response > light > UV-B light > transcriptional regulator (HY5)
Identifier: 26.1.3.2
Parent bin: External stimuli response > light > UV-B light
